Glycerol degradation via glycerol kinase pathway in Acidilutibacter cellobiosedens

Class: Polyol metabolism. Proteins placed by automatic annotation (unreviewed entries).

Sub-pathway: sn-glycerol 3-phosphate from glycerol
Step 1 of 1: glycerol kinase (EC 2.7.1.30). Genes: glpK (EQM13_09745, A0A410QCY8)
  glycerol + ATP = sn-glycerol 3-phosphate + ADP + H(+) [RHEA:21644]
